A KEGG organism pathway
Organism: Thalassococcus sp. S3 (Prokaryotes > Bacteria > Alphaproteobacteria > Thalassococcus)
Genes are placed on KEGG's reference pathway by orthology. The organism may not use every step.

Reaction sequence 1:
1) L-Glutamate => L-Glutamyl 5-phosphate. ATP + L-Glutamate <=> ADP + L-Glutamyl 5-phosphate (R00239, EC 2.7.2.11). Catalysed by glutamate 5-kinase: CFI11_12100.
2) L-Glutamyl 5-phosphate => L-Glutamate 5-semialdehyde. L-Glutamate 5-semialdehyde + Orthophosphate + NADP+ <=> L-Glutamyl 5-phosphate + NADPH + H+ (R03313, EC 1.2.1.41). Catalysed by glutamate-5-semialdehyde dehydrogenase: CFI11_12095.
3) L-Glutamate 5-semialdehyde <=> (S)-1-Pyrroline-5-carboxylate. L-Glutamate 5-semialdehyde <=> (S)-1-Pyrroline-5-carboxylate + H2O (R03314). Non-enzymatic.
4) (S)-1-Pyrroline-5-carboxylate <=> L-Proline. L-Proline + NADP+ <=> (S)-1-Pyrroline-5-carboxylate + NADPH + H+ (R01251, EC 1.5.1.2). Catalysed by pyrroline-5-carboxylate reductase: CFI11_06835.

Reaction sequence 2:
1) L-Proline => (S)-1-Pyrroline-5-carboxylate. L-Proline + Quinone <=> (S)-1-Pyrroline-5-carboxylate + Hydroquinone (R01253, EC 1.5.5.2). Catalysed by proline dehydrogenase: CFI11_09310; RHH-type transcriptional regulator, proline utilization regulon repressor / proline dehydrogenase / delta 1-pyrroline-5-carboxylate dehydrogenase: CFI11_07930.
2) (S)-1-Pyrroline-5-carboxylate <=> L-Glutamate 5-semialdehyde. L-Glutamate 5-semialdehyde <=> (S)-1-Pyrroline-5-carboxylate + H2O (R03314). Non-enzymatic.
3) L-Glutamate 5-semialdehyde => L-Glutamate. L-Glutamate 5-semialdehyde + NADP+ + H2O <=> L-Glutamate + NADPH + H+ (R13148, EC 1.2.1.88). Catalysed by RHH-type transcriptional regulator, proline utilization regulon repressor / proline dehydrogenase / delta 1-pyrroline-5-carboxylate dehydrogenase: CFI11_07930.

Reaction sequence 3 (genes listed for only part of it):
1) Putrescine => N-Acetylputrescine. Reaction R01156. No gene is listed for this step.
2) N-Acetylputrescine => N4-Acetylaminobutanal. N-Acetylputrescine + H2O + Oxygen <=> N4-Acetylaminobutanal + Ammonia + Hydrogen peroxide (R04025, EC 1.4.3.4). Catalysed by monoamine oxidase: CFI11_06345.
3) N4-Acetylaminobutanal => 4-Acetamidobutanoate. N4-Acetylaminobutanal + NAD+ + H2O <=> 4-Acetamidobutanoate + NADH + H+ (R05050, EC 1.2.1.3). Catalysed by aldehyde dehydrogenase (NAD+): CFI11_19175, CFI11_21365, CFI11_21475, CFI11_23620.
4) 4-Acetamidobutanoate => 4-Aminobutanoate. Reaction R01987. No gene is listed for this step.

Further reactions:
* Agmatine => Putrescine. Agmatine + H2O <=> Putrescine + Urea (R01157, EC 3.5.3.11). Catalysed by agmatinase: speB (CFI11_10355), CFI11_13775.
* gamma-L-Glutamylputrescine => gamma-Glutamyl-gamma-aminobutyraldehyde. gamma-L-Glutamylputrescine + H2O + Oxygen <=> gamma-Glutamyl-gamma-aminobutyraldehyde + Ammonia + Hydrogen peroxide (R07415, EC 1.4.3.-). Catalysed by gamma-glutamylputrescine oxidase: CFI11_16355.
* (S)-1-Pyrroline-5-carboxylate <=> L-Proline. L-Proline + NAD+ <=> (S)-1-Pyrroline-5-carboxylate + NADH + H+ (R01248, EC 1.5.1.2). Catalysed by pyrroline-5-carboxylate reductase: CFI11_06835.
* L-Arginine => L-Ornithine. L-Arginine + H2O <=> L-Ornithine + Urea (R00551, EC 3.5.3.1). Catalysed by arginase: rocF (CFI11_10540).
* 4-Guanidinobutanamide => 4-Guanidinobutanoate. 4-Guanidinobutanamide + H2O <=> 4-Guanidinobutanoate + Ammonia (R03180, EC 3.5.1.4). Catalysed by amidase: CFI11_05685, CFI11_06260, CFI11_07370, CFI11_09540, CFI11_20205.
* 4-Guanidinobutanoate <=> 4-Aminobutanoate. 4-Guanidinobutanoate + H2O <=> 4-Aminobutanoate + Urea (R01990, EC 3.5.3.7). Catalysed by guanidinobutyrase: speB (CFI11_10360).
* L-Arginine => 5-Guanidino-2-oxopentanoate. L-Arginine + Pyruvate <=> 5-Guanidino-2-oxopentanoate + L-Alanine (R08197, EC 2.6.1.84). Catalysed by arginine:pyruvate transaminase: CFI11_10485.
* 5-Guanidino-2-oxopentanoate => 4-Guanidinobutanal. 5-Guanidino-2-oxopentanoate <=> 4-Guanidinobutanal + CO2 (R03178, EC 4.1.1.75). Catalysed by 5-guanidino-2-oxopentanoate decarboxylase: CFI11_16070.
* 4-Aminobutyraldehyde => 4-Aminobutanoate. 4-Aminobutyraldehyde + NADP+ + H2O <=> 4-Aminobutanoate + NADPH + H+ (R01986, EC 1.2.1.3). Catalysed by aldehyde dehydrogenase (NAD+): CFI11_19175, CFI11_21365, CFI11_21475, CFI11_23620.
* 4-Aminobutyraldehyde => 4-Aminobutanoate. 4-Aminobutyraldehyde + NAD+ + H2O <=> 4-Aminobutanoate + NADH + H+ (R02549, EC 1.2.1.3). Catalysed by aldehyde dehydrogenase (NAD+): CFI11_19175, CFI11_21365, CFI11_21475, CFI11_23620.
* Putrescine => 4-Aminobutyraldehyde. Putrescine + Pyruvate <=> 4-Aminobutyraldehyde + L-Alanine (R08714, EC 2.6.1.113). Catalysed by putrescine---pyruvate transaminase: CFI11_00645.
* Creatine => Urea + Sarcosine. Creatine + H2O <=> Sarcosine + Urea (R01566, EC 3.5.3.3). Catalysed by creatinase: CFI11_18345.
* Creatinine <=> Creatine. Creatinine + H2O <=> Creatine (R01884, EC 3.5.2.10). Catalysed by creatinine amidohydrolase: CFI11_05590.
* Creatinine => N-Methylhydantoin. Creatinine + H2O <=> N-Methylhydantoin + Ammonia (R02922, EC 3.5.4.21). Catalysed by cytosine/creatinine deaminase: CFI11_05565.
* N-Methylhydantoin <=> N-Carbamoylsarcosine. ATP + N-Methylhydantoin + 2 H2O <=> ADP + Orthophosphate + N-Carbamoylsarcosine (R03187, EC 3.5.2.14). Catalysed by N-methylhydantoinase A: CFI11_12340, CFI11_12415, CFI11_14720, CFI11_22540; N-methylhydantoinase B: CFI11_12335, CFI11_12410, CFI11_14715, CFI11_22535.
* L-Glutamate 5-semialdehyde => L-Glutamate. L-Glutamate 5-semialdehyde + NAD+ + H2O <=> L-Glutamate + NADH + H+ (R00245, EC 1.2.1.88). Catalysed by RHH-type transcriptional regulator, proline utilization regulon repressor / proline dehydrogenase / delta 1-pyrroline-5-carboxylate dehydrogenase: CFI11_07930.
* (S)-1-Pyrroline-5-carboxylate => L-Glutamate. (S)-1-Pyrroline-5-carboxylate + NAD+ + 2 H2O <=> L-Glutamate + NADH + H+ (R00707, EC 1.2.1.88). Catalysed by RHH-type transcriptional regulator, proline utilization regulon repressor / proline dehydrogenase / delta 1-pyrroline-5-carboxylate dehydrogenase: CFI11_07930.
* L-1-Pyrroline-3-hydroxy-5-carboxylate => Hydroxyproline. Hydroxyproline + NAD+ <=> L-1-Pyrroline-3-hydroxy-5-carboxylate + NADH + H+ (R03291, EC 1.5.1.2). Catalysed by pyrroline-5-carboxylate reductase: CFI11_06835.
* L-1-Pyrroline-3-hydroxy-5-carboxylate => Hydroxyproline. Hydroxyproline + NADP+ <=> L-1-Pyrroline-3-hydroxy-5-carboxylate + NADPH + H+ (R03293, EC 1.5.1.2). Catalysed by pyrroline-5-carboxylate reductase: CFI11_06835.
* L-4-Hydroxyglutamate semialdehyde => L-erythro-4-Hydroxyglutamate. L-erythro-4-Hydroxyglutamate + NADH + H+ <=> L-4-Hydroxyglutamate semialdehyde + NAD+ + H2O (R05051, EC 1.2.1.88). Catalysed by RHH-type transcriptional regulator, proline utilization regulon repressor / proline dehydrogenase / delta 1-pyrroline-5-carboxylate dehydrogenase: CFI11_07930.
* L-erythro-4-Hydroxyglutamate => (4R)-4-Hydroxy-2-oxoglutarate. L-erythro-4-Hydroxyglutamate + 2-Oxoglutarate <=> (4R)-4-Hydroxy-2-oxoglutarate + L-Glutamate (R05052, EC 2.6.1.1). Catalysed by aspartate aminotransferase: CFI11_16530; aspartate aminotransferase: CFI11_18265.
* L-erythro-4-Hydroxyglutamate => (4R)-4-Hydroxy-2-oxoglutarate. D-Aspartate + (4R)-4-Hydroxy-2-oxoglutarate <=> Oxaloacetate + L-erythro-4-Hydroxyglutamate (R05053, EC 2.6.1.21). Catalysed by D-alanine transaminase: CFI11_04085.
* L-1-Pyrroline-3-hydroxy-5-carboxylate => L-erythro-4-Hydroxyglutamate. L-1-Pyrroline-3-hydroxy-5-carboxylate + NAD+ + 2 H2O <=> L-erythro-4-Hydroxyglutamate + NADH + H+ (R04444, EC 1.2.1.88). Catalysed by RHH-type transcriptional regulator, proline utilization regulon repressor / proline dehydrogenase / delta 1-pyrroline-5-carboxylate dehydrogenase: CFI11_07930.
* L-1-Pyrroline-3-hydroxy-5-carboxylate => L-erythro-4-Hydroxyglutamate. L-1-Pyrroline-3-hydroxy-5-carboxylate + NADP+ + 2 H2O <=> L-erythro-4-Hydroxyglutamate + NADPH + H+ (R04445, EC 1.2.1.88). Catalysed by RHH-type transcriptional regulator, proline utilization regulon repressor / proline dehydrogenase / delta 1-pyrroline-5-carboxylate dehydrogenase: CFI11_07930.
* L-Ornithine <=> L-Proline. L-Ornithine <=> L-Proline + Ammonia (R00671, EC 4.3.1.12). Catalysed by ornithine cyclodeaminase: CFI11_10535.
* Peptide => L-Proline. Peptide + H2O <=> L-Proline + Peptide (R00135, EC 3.4.11.5). Catalysed by proline iminopeptidase: CFI11_03985, pip (CFI11_23255).

Compounds on the reference map, across all species:
Peptide; S-Adenosyl-L-methionine; Pyruvate; L-Glutamate; Glyoxylate; L-Arginine; L-Ornithine; Urea; Putrescine; L-Proline; Agmatine; Sarcosine; p-Coumaroyl-CoA; Creatine; Spermidine; 4-Aminobutanoate; Feruloyl-CoA; 5-Aminopentanoate; N-Carbamoylputrescine; L-Aspartate 4-semialdehyde; Nitric oxide; 4-Aminobutyraldehyde; Guanidinoacetate; Spermine; D-Proline; Creatinine; Homocarnosine; 1,3-Diaminopropane; 4-Guanidinobutanoate; N-Carbamoylsarcosine; 5-Amino-2-oxopentanoic acid; S-Adenosylmethioninamine; Hydroxyproline; L-Glutamate 5-semialdehyde; N-Acetyl-L-glutamate 5-semialdehyde; Nopaline; Phosphocreatine; N-Methylhydantoin; 4-Guanidinobutanal; N-Acetylputrescine; 4-Acetamidobutanoate; 4-Guanidinobutanamide; Phosphoguanidinoacetate; L-Glutamyl 5-phosphate; N2-Succinyl-L-arginine; Norspermidine; N2-Succinyl-L-ornithine; 1-Pyrroline-2-carboxylate; 5-Guanidino-2-oxopentanoate; (S)-1-Pyrroline-5-carboxylate; Octopine; L-1-Pyrroline-3-hydroxy-5-carboxylate; trans-3-Hydroxy-L-proline; N-Succinyl-L-glutamate; N-Succinyl-L-glutamate 5-semialdehyde; N(omega)-Hydroxyarginine; N4-Acetylaminobutanal; L-4-Hydroxyglutamate semialdehyde; L-Arginine phosphate; (4R)-4-Hydroxy-2-oxoglutarate; L-erythro-4-Hydroxyglutamate; Feruloylputrescine; gamma-L-Glutamylputrescine; gamma-Glutamyl-gamma-aminobutyraldehyde; 4-(L-gamma-Glutamylamino)butanoate; Carboxyspermidine; Carboxynorspermidine; p-Coumaroylputrescine; cis-3-Hydroxy-L-proline

The pathway described above: Arginine and proline metabolism - Thalassococcus sp. S3
KEGG pathway thaa00330
Class: Metabolism > Amino acid metabolism

Modules complete in this genome:
* Proline biosynthesis, glutamate => proline (M00015)
* Proline degradation, proline => glutamate (M00970)

Related pathways:
* Citrate cycle (TCA cycle); Arginine biosynthesis; Alanine, aspartate and glutamate metabolism; Glycine, serine and threonine metabolism; Cysteine and methionine metabolism; Lysine degradation; beta-Alanine metabolism; D-Amino acid metabolism; Glutathione metabolism; Glyoxylate and dicarboxylate metabolism; Butanoate metabolism; Pantothenate and CoA biosynthesis
